Protein lipoylation via exogenous pathway in Fictibacillus enclensis

Class: Protein modification. Proteins placed by automatic annotation (unreviewed entries).

Sub-pathway: protein N(6)-(lipoyl)lysine from lipoate
Step 1 of 2: lipoate--protein ligase (EC 6.3.1.20). Genes: AS030_00710 (A0A0V8JAN7)
  L-lysyl-[lipoyl-carrier protein] + (R)-lipoate + ATP = N(6)-[(R)-lipoyl]-L-lysyl-[lipoyl-carrier protein] + AMP + diphosphate + H(+) [RHEA:49288]
